A KEGG organism pathway
Organism: Comamonas kerstersii (Prokaryotes > Bacteria > Betaproteobacteria > Comamonas)
The steps and any description are KEGG's general ones. This genome's genes are matched to them by orthology.

Reactions
  Trinitrotoluene => 4-Hydroxylamino-2,6-dinitrotoluene. Trinitrotoluene + 2 NADPH + 2 H+ <=> 4-Hydroxylamino-2,6-dinitrotoluene + 2 NADP+ + H2O (R08014, EC 1.-.-.-). Catalysed by N-ethylmaleimide reductase: B5M06_12705.
  Trinitrotoluene => 4-Hydroxylamino-2,6-dinitrotoluene. Trinitrotoluene + 2 NADH + 2 H+ <=> 4-Hydroxylamino-2,6-dinitrotoluene + 2 NAD+ + H2O (R08017, EC 1.-.-.-). Catalysed by N-ethylmaleimide reductase: B5M06_12705.
  Trinitrotoluene => 2-Hydroxylamino-4,6-dinitrotoluene. Trinitrotoluene + 2 NADH + 2 H+ <=> 2-Hydroxylamino-4,6-dinitrotoluene + 2 NAD+ + H2O (R08042, EC 1.-.-.-). Catalysed by N-ethylmaleimide reductase: B5M06_12705.

Name of this pathway: Nitrotoluene degradation - Comamonas kerstersii
KEGG pathway cke00633
Class: Metabolism > Xenobiotics biodegradation and metabolism
